MapMan bin: Lipid metabolism > lipid degradation > fatty acid degradation > auxiliary degradation activities > dienoyl-CoA isomerase
Species: Oropetium thomaeum
Database: MapMan bin assignment (PLAZA 5.0)
Identifier: 5.7.3.5.2
Parent bin: Lipid metabolism > lipid degradation > fatty acid degradation > auxiliary degradation activities

Genes assigned to this bin (2):
- Ot_Chr3_gn33716
- Ot_Un23_g27459
